EMBL GEMs Riemerella anatipestifer ATCC 11845 DSM 15868: Alternate Carbon Metabolism
Organism: Riemerella anatipestifer ATCC 11845 DSM 15868
30 reactions and 21 genes.
The model file names no subsystems; reactions are grouped by the subsystem or pathway that their identifiers have in BiGG, VMH, KEGG or MetaCyc, so a group may be only a fragment of its pathway.

1. Arabinose-5-phosphate isomerase (A5PISO), EC 5.3.1.13
   D-Ribulose 5-phosphate <-> D-Arabinose 5-phosphate  (cytosol)
   Genes: RIEAN_RS00495 [WP_013446689_1]

2. Acetate-CoA ligase (ADP-forming) (ACCOAL), EC 6.2.1.13
   ATP + CoA + Propionate (n-C3:0) -> ADP + Phosphate + Propanoyl-CoA  (cytosol)
   Genes: WP_004918868.1

3. Pyruvate synthase (POR3b)
   2-Oxobutanoate + CoA + Ferredoxin (oxidized form 4:2) <-> CO2 + H+ + Propanoyl-CoA + Ferredoxin (reduced form 4:2)  (cytosol)

4. 3-methyl-2-oxobutanoate dehydrogenase (ferredoxin) (VOR2b)
   3-Methyl-2-oxobutanoate + CoA + Ferredoxin (oxidized form 4:2) <-> CO2 + H+ + Isobutyryl-CoA + Ferredoxin (reduced form 4:2)  (cytosol)

5. 3-methyl-2-oxopentanoate dehydrogenase (ferredoxin) (VOR3b)
   (S)-3-Methyl-2-oxopentanoate + CoA + Ferredoxin (oxidized form 4:2) <-> CO2 + H+ + 2-Methylbutanoyl-CoA + Ferredoxin (reduced form 4:2)  (cytosol)

6. Alcohol dehydrogenase (methanol) (ALCD1), EC 1.1.1.244
   Methanol + NAD+ <-> Formaldehyde + H+ + NADH  (cytosol)
   Genes: RIEAN_RS07210 [WP_013447091_1]

7. Alcohol dehydrogenase (glycerol) (ALCD19), EC 1.1.1.72
   D-Glyceraldehyde + H+ + NADH <-> Glycerol + NAD+  (cytosol)

8. L-fucose isomerase (ARABDI), EC 5.3.1.3
   D Arabinose <-> D-Ribulose  (cytosol)
   Genes: mutS [WP_004916161_1]

9. 2,4-dihydroxyhept-2-ene-1,7-dioic acid aldolase (DHEDAA), EC 4.1.2.52
   2,4-Dihydroxyhept-2-enedioate -> Pyruvate + Succinic semialdehyde  (cytosol)

10. Deoxyribokinase (DRBK), EC 2.7.1.15
   ATP + Deoxyribose -> 2-Deoxy-D-ribose 5-phosphate + ADP + H+  (cytosol)
   Genes: RIEAN_RS03460 [WP_004918407_1]

11. Deoxyribose-phosphate aldolase (DRPA), EC 4.1.2.4
   2-Deoxy-D-ribose 5-phosphate -> Acetaldehyde + Glyceraldehyde 3-phosphate  (cytosol)
   Genes: deoC [WP_004918606_1]

12. Aldehyde dehydrogenase (acetaldehyde, NAD) (ALDD2x), EC 1.2.1.5
   Acetaldehyde + H2O + NAD+ -> Acetate + 2 H+ + NADH  (cytosol)
   Genes: RIEAN_RS05225 [WP_013446967_1]

13. Tagatose-bisphosphate aldolase (TGBPA), EC 4.1.2.40
   D-Tagatose 1,6-biphosphate <-> Dihydroxyacetone phosphate + Glyceraldehyde 3-phosphate  (cytosol)

14. Alkaline phosphatase (ALKP), EC 3.1.3.2
   Dihydroxyacetone phosphate + H2O -> Dihydroxyacetone + Phosphate  (cytosol)
   Genes: RIEAN_RS08810 [WP_004918620_1] or RIEAN_RS02720 [WP_004920320_1]

15. Glycerol-3-phosphate dehydrogenase (NADP) (G3PD2), EC 1.1.1.94
   Glycerol 3-phosphate + NADP+ <-> Dihydroxyacetone phosphate + H+ + NADPH  (cytosol)
   Genes: RIEAN_RS08080 [WP_004919683_1]

16. D(-)-tartrate dehydratase (DTARTD), EC 4.2.1.81
   D-tartrate -> H2O + Oxaloacetate  (cytosol)
   Genes: RIEAN_RS06960 [WP_013447065_1]

17. Beta-fructofuranosidase (FFSD), EC 3.2.1.26
   H2O + Sucrose 6-phosphate -> D-Fructose + D-Glucose 6-phosphate  (cytosol)

18. Xylose isomerase (XYLI2), EC 5.3.1.5
   D-Glucose <-> D-Fructose  (cytosol)

19. Phosphoglucomutase (PGMT), EC 5.4.2.5
   D-Glucose 1-phosphate <-> D-Glucose 6-phosphate  (cytosol)
   Genes: gpmI [WP_013446710_1]

20. Galactokinase (GALKr), EC 2.7.1.6
   ATP + D-Galactose <-> ADP + Alpha-D-Galactose 1-phosphate + H+  (cytosol)

21. UDPglucose--hexose-1-phosphate uridylyltransferase (UGLT), EC 2.7.7.12
   Alpha-D-Galactose 1-phosphate + UDPglucose <-> D-Glucose 1-phosphate + UDPgalactose  (cytosol)

22. UDPglucose 4-epimerase (UDPG4E), EC 5.1.3.2
   UDPglucose <-> UDPgalactose  (cytosol)
   Genes: galE [WP_004919836_1] or RIEAN_RS03815 [WP_013446908_1]

23. Galactitol-1-phosphate dehydrogenase (GLTPD), EC 1.1.1.251, 1.1.1.
   Galactitol 1-phosphate + NAD+ <-> H+ + NADH + D-Tagatose 6-phosphate  (cytosol)

24. Phosphofructokinase (PFK_2), EC 2.7.1.56
   ATP + D-Tagatose 6-phosphate -> ADP + H+ + D-Tagatose 1,6-biphosphate  (cytosol)
   Genes: pfkA [WP_004916922_1]

25. Glycolate oxidase (GLYCTO4)
   2-Demethylmenaquinone 8 + Glycolate -> 2-Demethylmenaquinol 8 + Glyoxylate  (cytosol)

26. Hydroxypyruvate reductase (NADH) (HPYRRx), EC 1.1.1.81
   H+ + Hydroxypyruvate + NADH -> (R)-Glycerate + NAD+  (cytosol)
   Genes: RIEAN_RS08015 [WP_004919714_1]

27. Lacaldehyde reductase (S-propane-1,2-diol forming) (LCARS), EC 1.1.1.77
   H+ + L-Lactaldehyde + NADH <-> (S)-Propane-1,2-diol + NAD+  (cytosol)
   Genes: RIEAN_RS05225 [WP_013446967_1]

28. Phosphomannomutase (PMANM), EC 5.4.2.8
   D-Mannose 1-phosphate <-> D-Mannose 6-phosphate  (cytosol)
   Genes: RIEAN_RS03425 [WP_013446872_1] or glmM [WP_013446990_1]

29. Mannose-6-phosphate isomerase (MAN6PI), EC 5.3.1.8
   D-Mannose 6-phosphate <-> D-Fructose 6-phosphate  (cytosol)
   Genes: RIEAN_RS06775 [WP_004916337_1] or RIEAN_RS05005 [WP_004917166_1] or RIEAN_RS00695 [WP_013446700_1]

30. Ribokinase (RBK), EC 2.7.1.15
   ATP + D-Ribose -> ADP + H+ + Alpha-D-Ribose 5-phosphate  (cytosol)
   Genes: RIEAN_RS03460 [WP_004918407_1]

Genes: RIEAN_RS00495, WP_004918868.1, RIEAN_RS07210, RIEAN_RS05225, RIEAN_RS08810, RIEAN_RS02720, mutS, RIEAN_RS03460, deoC, RIEAN_RS06960, RIEAN_RS08080, RIEAN_RS08015, RIEAN_RS06775, RIEAN_RS05005, RIEAN_RS00695, pfkA, gpmI, RIEAN_RS03425, glmM, galE, RIEAN_RS03815